Organism: Halomonas campaniensis. Proteins placed by automatic annotation (unreviewed entries).

Member: molybdopterin synthase (EC 2.8.1.12). Genes: JI62_09885 (A0A246S1F9), BDK63_001925 (A0A7W5K372)
  2 [molybdopterin-synthase sulfur-carrier protein]-C-terminal-Gly-aminoethanethioate + cyclic pyranopterin phosphate + H2O = molybdopterin + 2 [molybdopterin-synthase sulfur-carrier protein]-C-terminal Gly-Gly + 2 H(+) [RHEA:26333]
Member: molybdopterin molybdotransferase (EC 2.10.1.1). Genes: JI62_17950 (A0A246RVV1), JI62_19875 (A0A2D0AXN7), JI62_19940 (A0A2D0AY73), BDK63_000475 (A0A7W5K0J1), BDK63_001927 (A0A7W5K322), BDK63_001290 (A0A7W5PA59)
  adenylyl-molybdopterin + molybdate = Mo-molybdopterin + AMP + H(+) [RHEA:35047]
Member: GTP 3',8-cyclase (EC 4.1.99.22). Genes: moaA (JI62_17940, A0A246RVM9), moaA (JI62_19945, A0A2D0AY04), moaA (BDK63_001924, A0A7W5K3C1), moaA (BDK63_000472, A0A7W5P9J5)
  GTP + AH2 + S-adenosyl-L-methionine = (8S)-3',8-cyclo-7,8-dihydroguanosine 5'-triphosphate + 5'-deoxyadenosine + L-methionine + A + H(+) [RHEA:49576]
Member: cyclic pyranopterin monophosphate synthase (EC 4.6.1.17). Genes: moaC (JI62_09880, A0A246S0Z9), moaC (BDK63_001926, A0A7W5K334)
  (8S)-3',8-cyclo-7,8-dihydroguanosine 5'-triphosphate = cyclic pyranopterin phosphate + diphosphate [RHEA:49580]
Other members. Genes: JI62_17955 (A0A246RW76), JI62_19880 (A0A2D0AXM8), BDK63_000476 (A0A7W5K0N4), BDK63_001291 (A0A7W5PA77)

Pathway: molybdopterin biosynthesis (cofactor biosynthesis) in Halomonas campaniensis.
